Cyanoamino acid metabolism in unclassified Sutterella (metagenomic species pangenome msp_0741)
Subsystem of Gut microbiome atlas model msp_0741, a genome-scale metabolic model of unclassified Sutterella (metagenomic species pangenome msp_0741). It holds 5 reactions.
The model file names no subsystems; reactions are grouped by the subsystem or pathway that their identifiers have in BiGG, VMH, KEGG or MetaCyc, so a group may be only a fragment of its pathway.

1. gamma-Amino-gamma-cyanobutanoate aminohydrolase, EC 3.5.5.1
   NH3 + L-Glutamate → 2 H2O + H+ + 4-Amino-4-cyanobutanoic acid  (cytosol)

2. alpha-Aminopropiononitrile aminohydrolase, EC 3.5.5.1
   NH3 + Alanine → 2 H2O + H+ + alpha-Aminopropiononitrile  (cytosol)

3. (5-Glutamyl)-peptide:amino-acid 5-glutamyltransferase, EC 2.3.2.2
   L-Glutamate + L-3-Cyanoalanine ⇌ H2O + gamma-Glutamyl-beta-cyanoalanine  (cytosol)

4. nitrilase, EC 3.5.5.1
   NH3 + L-Alanine → 2 H2O + H+ + alpha-Aminopropiononitrile  (cytosol)

5. gamma-Glutamyl-beta-aminopropiononitrile amidohydrolase, EC 2.3.2.2
   L-Glutamate + 3-Aminopropiononitrile ⇌ H2O + gamma-Glutamyl-3-aminopropiononitrile  (cytosol)